Organism: Daedalea quercina L-15889. Proteins placed by automatic annotation (unreviewed entries).

Other members. Genes: DAEQUDRAFT_717458 (A0A165LSR8), DAEQUDRAFT_725745 (A0A165QZL9)

Pathway: protein neddylation (protein modification) in Daedalea quercina L-15889.
